L-tryptophan degradation via pyruvate pathway in Photorhabdus namnaonensis

Class: Amino-acid degradation. Proteins placed by automatic annotation (unreviewed entries).

Sub-pathway: indole and pyruvate from L-tryptophan
Step 1 of 1: tryptophanase (EC 4.1.99.1). Genes: tnaA (Phpb_01929, A0A1B8YIU2)
  L-tryptophan + H2O = indole + pyruvate + NH4(+) [RHEA:19553]
